Fatty acid biosynthesis in Ligilactobacillus agilis DSM 20509

Class: Lipid metabolism. Proteins placed by automatic annotation (unreviewed entries).

Member: beta-ketoacyl-[acyl-carrier-protein] synthase III (EC 2.3.1.180). Genes: fabH (FC14_GL001459, A0A0R2ACU4), fabH (FC14_GL000437, A0A0R2AJX0)
  malonyl-[ACP] + acetyl-CoA + H(+) = 3-oxobutanoyl-[ACP] + CO2 + CoA [RHEA:12080]
Member: 3-oxoacyl-[acyl-carrier-protein] reductase (EC 1.1.1.100). Genes: FC14_GL000440 (A0A0R2AIK2)
  a (3R)-hydroxyacyl-[ACP] + NADP(+) = a 3-oxoacyl-[ACP] + NADPH + H(+) [RHEA:17397]
Member: beta-ketoacyl-[acyl-carrier-protein] synthase I (EC 2.3.1.41); beta-ketoacyl-[acyl-carrier-protein] synthase II (EC 2.3.1.179). Genes: FC14_GL000441 (A0A0R2A954)
  a fatty acyl-[ACP] + malonyl-[ACP] + H(+) = a 3-oxoacyl-[ACP] + holo-[ACP] + CO2 [RHEA:22836]
  (9Z)-hexadecenoyl-[ACP] + malonyl-[ACP] + H(+) = 3-oxo-(11Z)-octadecenoyl-[ACP] + holo-[ACP] + CO2 [RHEA:55040]
Other members. Genes: FC14_GL000442 (A0A0R2A8I4), acpP (FC14_GL000384, A0A0R2A9V6), acpP (FC14_GL000438, A0A0R2AD76)
